Organism: Belliella buryatensis. Proteins placed by automatic annotation (unreviewed entries).

Other members. Genes: SAMN06295967_105228 (A0A239CUC2)

Pathway: UDP-alpha-D-xylose biosynthesis (nucleotide-sugar biosynthesis) in Belliella buryatensis.
